RNA processing > pre-mRNA splicing > U2-type-intron-specific major spliceosome > U1 small nuclear ribonucleoprotein particle (snRNP) > accessory protein activities
Gossypium hirsutum, MapMan bin assignment (PLAZA 5.0)

Identifier: 16.2.1.1.5
Parent bin: RNA processing > pre-mRNA splicing > U2-type-intron-specific major spliceosome > U1 small nuclear ribonucleoprotein particle (snRNP)
Child terms with annotated genes: RNA processing > pre-mRNA splicing > U2-type-intron-specific major spliceosome > U1 small nuclear ribonucleoprotein particle (snRNP) > accessory protein activities > pre-mRNA splicing factor (RBM25) (2); RNA processing > pre-mRNA splicing > U2-type-intron-specific major spliceosome > U1 small nuclear ribonucleoprotein particle (snRNP) > accessory protein activities > pre-mRNA-processing protein (LUC7) (6); RNA processing > pre-mRNA splicing > U2-type-intron-specific major spliceosome > U1 small nuclear ribonucleoprotein particle (snRNP) > accessory protein activities > pre-mRNA-processing protein (PRP39) (8); RNA processing > pre-mRNA splicing > U2-type-intron-specific major spliceosome > U1 small nuclear ribonucleoprotein particle (snRNP) > accessory protein activities > pre-mRNA-processing protein (PRP40A/B) (4); RNA processing > pre-mRNA splicing > U2-type-intron-specific major spliceosome > U1 small nuclear ribonucleoprotein particle (snRNP) > accessory protein activities > pre-mRNA-processing protein (PRP40C) (2)

RNA processing > pre-mRNA splicing > U2-type-intron-specific major spliceosome > U1 small nuclear ribonucleoprotein particle (snRNP) > accessory protein activities > pre-mRNA splicing factor (RBM25) (2):
- Gohir.A03G140300
- Gohir.D02G163000

RNA processing > pre-mRNA splicing > U2-type-intron-specific major spliceosome > U1 small nuclear ribonucleoprotein particle (snRNP) > accessory protein activities > pre-mRNA-processing protein (LUC7) (6):
Gohir.A02G105800, Gohir.A11G040000, Gohir.A12G198200, Gohir.D03G078000, Gohir.D11G043300, Gohir.D12G200800

RNA processing > pre-mRNA splicing > U2-type-intron-specific major spliceosome > U1 small nuclear ribonucleoprotein particle (snRNP) > accessory protein activities > pre-mRNA-processing protein (PRP39) (8):
Gohir.D05G153500, Gohir.D07G158300, Gohir.A05G151100, Gohir.D07G210300, Gohir.A07G152100, Gohir.A07G204300, Gohir.D11G139400, Gohir.A11G133300

RNA processing > pre-mRNA splicing > U2-type-intron-specific major spliceosome > U1 small nuclear ribonucleoprotein particle (snRNP) > accessory protein activities > pre-mRNA-processing protein (PRP40A/B) (4):
Gohir.A04G118000 Gohir.A06G025500 Gohir.D04G159700 Gohir.D06G022600

RNA processing > pre-mRNA splicing > U2-type-intron-specific major spliceosome > U1 small nuclear ribonucleoprotein particle (snRNP) > accessory protein activities > pre-mRNA-processing protein (PRP40C) (2):
Gohir.A01G145818, Gohir.D01G138300
